# Ap3s1
Organism: Rattus norvegicus (translated from human by orthology)
Identifier: A0A8I6AA56

Regulation collected from pathway and interaction resources:
- Epas1 regulates transcription of Ap3s1 [PAZAR; PMID 20061373]
- Binding partners, no direction known: Ap3d1 [HINT, HPRD; PMID 15469849, 33961781]